Flagellar assembly - Capnocytophaga stomatis
KEGG pathway csto02040
Organism: Capnocytophaga stomatis (Prokaryotes > Bacteria > Bacteroidota > Capnocytophaga)
Projected from a reference pathway through KEGG orthologs, so not all of it need apply to this organism.
Class: Cellular Processes > Cell motility

Genes:
* CGC58_08615: hypothetical protein [K02557]
* CGC58_10665: RNA polymerase subunit sigma [K03086]
* rpoN (CGC58_04525): RNA polymerase sigma-54 factor [K03092]
